1,6-anhydro-N-acetylmuramate degradation in Burkholderia reimsis

Class: Amino-sugar metabolism. Proteins placed by automatic annotation (unreviewed entries).

Member: anhydro-N-acetylmuramic acid kinase (EC 2.7.1.170). Genes: anmK (DPV79_33430, A0A365QLK0)
  1,6-anhydro-N-acetyl-beta-muramate + ATP + H2O = N-acetyl-D-muramate 6-phosphate + ADP + H(+) [RHEA:24952]
